AMP biosynthesis via de novo pathway in Vibrio nigripulchritudo

Class: Purine metabolism. Proteins placed by automatic annotation (unreviewed entries).

Sub-pathway: AMP from IMP
Step 1 of 2: adenylosuccinate synthase (EC 6.3.4.4). Genes: purA (VIBNI_A3213, U4K1V4)
  IMP + L-aspartate + GTP = N(6)-(1,2-dicarboxyethyl)-AMP + GDP + phosphate + 2 H(+) [RHEA:15753]
Step 2 of 2: adenylosuccinate lyase (EC 4.3.2.2). Genes: purB (VIBNI_A2137, U4KCP7)
  N(6)-(1,2-dicarboxyethyl)-AMP = fumarate + AMP [RHEA:16853]
  (2S)-2-[5-amino-1-(5-phospho-beta-D-ribosyl)imidazole-4-carboxamido]succinate = 5-amino-1-(5-phospho-beta-D-ribosyl)imidazole-4-carboxamide + fumarate [RHEA:23920]
